One subsystem of AGORA2 Shewanella halifaxensis HAW EB4, a genome-scale metabolic model of Shewanella halifaxensis HAW EB4, version 2.01: 125 reactions and 30 genes (part 2 of 2).

68. 6-methyl-3-oxo-heptanoyl-ACPNADP+ oxidoreductase, EC 1.1.1.100
   6-methyl-3-oxo-heptanoyl-ACP + proton + Nicotinamide adenine dinucleotide phosphate - reduced ⇌ 6-methyl-3-hydroxy-heptanoyl-ACP + Nicotinamide adenine dinucleotide phosphate  (cytosol)
   Genes: Shewanella_halifaxensis_HAW_EB4__.RAST.CDS.2266 or Shewanella_halifaxensis_HAW_EB4__.RAST.CDS.2937 or Shewanella_halifaxensis_HAW_EB4__.RAST.CDS.2288 or Shewanella_halifaxensis_HAW_EB4__.RAST.CDS.1894

69. 3-oxoacyl-[acyl-carrier-protein] synthase (n-C6:0), EC 2.3.1.41
   Butyryl-ACP (n-C4:0ACP) + proton + Malonyl-[acyl-carrier protein] → 3-Oxohexanoyl-[acyl-carrier protein] + acyl carrier protein + Carbon dioxide  (cytosol)
   Genes: ((Shewanella_halifaxensis_HAW_EB4__.RAST.CDS.1892 or Shewanella_halifaxensis_HAW_EB4__.RAST.CDS.2740) and Shewanella_halifaxensis_HAW_EB4__.RAST.CDS.1896) or Shewanella_halifaxensis_HAW_EB4__.RAST.CDS.2841

70. 3-oxoacyl-[acyl-carrier-protein] reductase (n-C6:0), EC 1.1.1.100
   3-Oxohexanoyl-[acyl-carrier protein] + proton + Nicotinamide adenine dinucleotide phosphate - reduced ⇌ (R)-3-Hydroxyhexanoyl-[acyl-carrier protein] + Nicotinamide adenine dinucleotide phosphate  (cytosol)
   Genes: Shewanella_halifaxensis_HAW_EB4__.RAST.CDS.2937 or Shewanella_halifaxensis_HAW_EB4__.RAST.CDS.2288 or Shewanella_halifaxensis_HAW_EB4__.RAST.CDS.1894 or Shewanella_halifaxensis_HAW_EB4__.RAST.CDS.2266

71. 6-methyl-heptanoyl-ACPmalonyl-[acyl-carrier-protein] C-acyltransferase (decarboxylating), EC 2.3.1.41
   6-methyl-heptanoyl-ACP + proton + Malonyl-[acyl-carrier protein] → 8-methyl-3-oxo-nonanoyl-ACP + acyl carrier protein + Carbon dioxide  (cytosol)
   Genes: (Shewanella_halifaxensis_HAW_EB4__.RAST.CDS.2740 or Shewanella_halifaxensis_HAW_EB4__.RAST.CDS.1892) and Shewanella_halifaxensis_HAW_EB4__.RAST.CDS.1896

72. 8-methyl-3-oxo-nonanoyl-ACPNADP+ oxidoreductase, EC 1.1.1.100
   8-methyl-3-oxo-nonanoyl-ACP + proton + Nicotinamide adenine dinucleotide phosphate - reduced ⇌ 8-methyl-3-hydroxy-nonanoyl-ACP + Nicotinamide adenine dinucleotide phosphate  (cytosol)
   Genes: Shewanella_halifaxensis_HAW_EB4__.RAST.CDS.2266 or Shewanella_halifaxensis_HAW_EB4__.RAST.CDS.1894 or Shewanella_halifaxensis_HAW_EB4__.RAST.CDS.2288 or Shewanella_halifaxensis_HAW_EB4__.RAST.CDS.2937

73. 3-oxoacyl-[acyl-carrier-protein] synthase (n-C8:0), EC 2.3.1.41
   proton + Hexanoyl-ACP (n-C6:0ACP) + Malonyl-[acyl-carrier protein] → 3-Oxooctanoyl-[acyl-carrier protein] + acyl carrier protein + Carbon dioxide  (cytosol)
   Genes: ((Shewanella_halifaxensis_HAW_EB4__.RAST.CDS.1892 or Shewanella_halifaxensis_HAW_EB4__.RAST.CDS.2740) and Shewanella_halifaxensis_HAW_EB4__.RAST.CDS.1896) or Shewanella_halifaxensis_HAW_EB4__.RAST.CDS.2841

74. 3-oxoacyl-[acyl-carrier-protein] reductase (n-C8:0), EC 1.1.1.100
   3-Oxooctanoyl-[acyl-carrier protein] + proton + Nicotinamide adenine dinucleotide phosphate - reduced ⇌ (R)-3-Hydroxyoctanoyl-[acyl-carrier protein] + Nicotinamide adenine dinucleotide phosphate  (cytosol)
   Genes: Shewanella_halifaxensis_HAW_EB4__.RAST.CDS.1894 or Shewanella_halifaxensis_HAW_EB4__.RAST.CDS.2288 or Shewanella_halifaxensis_HAW_EB4__.RAST.CDS.2937 or Shewanella_halifaxensis_HAW_EB4__.RAST.CDS.2266

75. 8-methyl-nonanoyl-ACPmalonyl-[acyl-carrier-protein] C-acyltransferase (decarboxylating), EC 2.3.1.41
   8-methyl-nonanoyl-ACP + proton + Malonyl-[acyl-carrier protein] → 10-methyl-3-oxo-undecanoyl-ACP + acyl carrier protein + Carbon dioxide  (cytosol)
   Genes: (Shewanella_halifaxensis_HAW_EB4__.RAST.CDS.1892 or Shewanella_halifaxensis_HAW_EB4__.RAST.CDS.2740) and Shewanella_halifaxensis_HAW_EB4__.RAST.CDS.1896

76. 10-methyl-3-oxo-undecanoyl-ACPNADP+ oxidoreductase, EC 1.1.1.100
   10-methyl-3-oxo-undecanoyl-ACP + proton + Nicotinamide adenine dinucleotide phosphate - reduced ⇌ 10-methyl-3-hydroxy-undecanoyl-ACP + Nicotinamide adenine dinucleotide phosphate  (cytosol)
   Genes: Shewanella_halifaxensis_HAW_EB4__.RAST.CDS.1894 or Shewanella_halifaxensis_HAW_EB4__.RAST.CDS.2937 or Shewanella_halifaxensis_HAW_EB4__.RAST.CDS.2288 or Shewanella_halifaxensis_HAW_EB4__.RAST.CDS.2266

77. beta-ketoacyl-ACP synthase, EC 2.3.1.41
   Acetyl-ACP + proton + Malonyl-[acyl-carrier protein] → acyl carrier protein + Acetoacetyl-ACP + Carbon dioxide  (cytosol)
   Genes: (Shewanella_halifaxensis_HAW_EB4__.RAST.CDS.1896 and (Shewanella_halifaxensis_HAW_EB4__.RAST.CDS.1892 or Shewanella_halifaxensis_HAW_EB4__.RAST.CDS.2740)) or Shewanella_halifaxensis_HAW_EB4__.RAST.CDS.2841

78. 3-oxoacyl-[acyl-carrier-protein] reductase (n-C4:0), EC 1.1.1.100
   Acetoacetyl-ACP + proton + Nicotinamide adenine dinucleotide phosphate - reduced ⇌ (3R)-3-Hydroxyacyl-[acyl-carrier protein] + Nicotinamide adenine dinucleotide phosphate  (cytosol)
   Genes: Shewanella_halifaxensis_HAW_EB4__.RAST.CDS.1894 or Shewanella_halifaxensis_HAW_EB4__.RAST.CDS.2937 or Shewanella_halifaxensis_HAW_EB4__.RAST.CDS.2288 or Shewanella_halifaxensis_HAW_EB4__.RAST.CDS.2266

79. 10-methyl-trans-undec-2-enoyl-ACPNAD+ oxidoreductase (A-specific), EC 1.3.1.9
   10-methyl-trans-undec-2-enoyl-ACP + proton + Nicotinamide adenine dinucleotide - reduced → 10-methyl-undecanoyl-ACP + Nicotinamide adenine dinucleotide  (cytosol)
   Genes: Shewanella_halifaxensis_HAW_EB4__.RAST.CDS.2249

80. enoyl-[acyl-carrier-protein] reductase (NADH) (n-C12:0), EC 1.3.1.9
   proton + Nicotinamide adenine dinucleotide - reduced + trans-Dodec-2-enoyl-[acyl-carrier protein] → Dodecanoyl-ACP (n-C12:0ACP) + Nicotinamide adenine dinucleotide  (cytosol)
   Genes: Shewanella_halifaxensis_HAW_EB4__.RAST.CDS.2249

81. 12-methyl-trans-tridec-2-enoyl-ACPNAD+ oxidoreductase (A-specific), EC 1.3.1.9
   12-methyl-trans-tridec-2-enoyl-ACP + proton + Nicotinamide adenine dinucleotide - reduced → 12-methyl-tridecanoyl-ACP + Nicotinamide adenine dinucleotide  (cytosol)
   Genes: Shewanella_halifaxensis_HAW_EB4__.RAST.CDS.2249

82. enoyl-[acyl-carrier-protein] reductase (NADH) (n-C14:0), EC 1.3.1.9
   proton + Nicotinamide adenine dinucleotide - reduced + trans-Tetradec-2-enoyl-[acyl-carrier protein] → Myristoyl-ACP (n-C14:0ACP) + Nicotinamide adenine dinucleotide  (cytosol)
   Genes: Shewanella_halifaxensis_HAW_EB4__.RAST.CDS.2249

83. 14-methyl-trans-pentadec-2-enoyl-ACPNAD+ oxidoreductase (A-specific), EC 1.3.1.9
   14-methyl-trans-pentadec-2-enoyl-ACP + proton + Nicotinamide adenine dinucleotide - reduced → 14-methyl-pentadecanoyl-ACP + Nicotinamide adenine dinucleotide  (cytosol)
   Genes: Shewanella_halifaxensis_HAW_EB4__.RAST.CDS.2249

84. enoyl-[acyl-carrier-protein] reductase (NADH) (n-C16:0), EC 1.3.1.9
   proton + Nicotinamide adenine dinucleotide - reduced + trans-Hexadec-2-enoyl-[acyl-carrier protein] → Nicotinamide adenine dinucleotide + Palmitoyl-ACP (n-C16:0ACP)  (cytosol)
   Genes: Shewanella_halifaxensis_HAW_EB4__.RAST.CDS.2249

85. enoyl-[acyl-carrier-protein] reductase (NADH) (n-C18:0), EC 1.3.1.9
   proton + Nicotinamide adenine dinucleotide - reduced + trans-octadec-2-enoyl-[acyl-carrier protein] → Nicotinamide adenine dinucleotide + Octadecanoyl-ACP (n-C18:0ACP)  (cytosol)
   Genes: Shewanella_halifaxensis_HAW_EB4__.RAST.CDS.2249

86. enoyl-[acyl-carrier-protein] reductase (NADH) (n-C4:0), EC 1.3.1.9
   But-2-enoyl-[acyl-carrier protein] + proton + Nicotinamide adenine dinucleotide - reduced → Butyryl-ACP (n-C4:0ACP) + Nicotinamide adenine dinucleotide  (cytosol)
   Genes: Shewanella_halifaxensis_HAW_EB4__.RAST.CDS.2249

87. 4-methyl-trans-pent-2-enoyl-ACPNAD+ oxidoreductase (A-specific), EC 1.3.1.9
   4-methyl-trans-pent-2-enoyl-ACP + proton + Nicotinamide adenine dinucleotide - reduced → 4-methyl-pentanoyl-ACP + Nicotinamide adenine dinucleotide  (cytosol)
   Genes: Shewanella_halifaxensis_HAW_EB4__.RAST.CDS.2249

88. enoyl-[acyl-carrier-protein] reductase (NADH) (n-C6:0), EC 1.3.1.9
   proton + Nicotinamide adenine dinucleotide - reduced + trans-Hex-2-enoyl-[acyl-carrier protein] → Hexanoyl-ACP (n-C6:0ACP) + Nicotinamide adenine dinucleotide  (cytosol)
   Genes: Shewanella_halifaxensis_HAW_EB4__.RAST.CDS.2249

89. 6-methyl-trans-hept-2-enoyl-ACPNAD+ oxidoreductase (A-specific), EC 1.3.1.9
   6-methyl-trans-hept-2-enoyl-ACP + proton + Nicotinamide adenine dinucleotide - reduced → 6-methyl-heptanoyl-ACP + Nicotinamide adenine dinucleotide  (cytosol)
   Genes: Shewanella_halifaxensis_HAW_EB4__.RAST.CDS.2249

90. enoyl-[acyl-carrier-protein] reductase (NADH) (n-C8:0), EC 1.3.1.9
   proton + Nicotinamide adenine dinucleotide - reduced + trans-Oct-2-enoyl-[acyl-carrier protein] → Nicotinamide adenine dinucleotide + Octanoyl-ACP (n-C8:0ACP)  (cytosol)
   Genes: Shewanella_halifaxensis_HAW_EB4__.RAST.CDS.2249

91. 8-methyl-trans-non-2-enoyl-ACPNAD+ oxidoreductase (A-specific), EC 1.3.1.9
   8-methyl-trans-non-2-enoyl-ACP + proton + Nicotinamide adenine dinucleotide - reduced → 8-methyl-nonanoyl-ACP + Nicotinamide adenine dinucleotide  (cytosol)
   Genes: Shewanella_halifaxensis_HAW_EB4__.RAST.CDS.2249

92. 3-hydroxyacyl-CoA dehydratase (3-hydroxyisobutyryl-CoA), EC 4.2.1.17
   2-Methylprop-2-enoyl-CoA + Water → (S)-3-Hydroxyisobutyryl-CoA  (cytosol)
   Genes: (Shewanella_halifaxensis_HAW_EB4__.RAST.CDS.3071 or Shewanella_halifaxensis_HAW_EB4__.RAST.CDS.2254) or (Shewanella_halifaxensis_HAW_EB4__.RAST.CDS.4060 or Shewanella_halifaxensis_HAW_EB4__.RAST.CDS.16 or Shewanella_halifaxensis_HAW_EB4__.RAST.CDS.2276 or Shewanella_halifaxensis_HAW_EB4__.RAST.CDS.2857 or Shewanella_halifaxensis_HAW_EB4__.RAST.CDS.2291 or Shewanella_halifaxensis_HAW_EB4__.RAST.CDS.3915)

93. 3-hydroxyacyl-CoA ((R)-3-hydroxybutanoyl-CoA), EC 4.2.1.55
   (R)-3-hydroxybutanoyl-CoA(4-) ⇌ crotonoyl-CoA(4-) + Water  (cytosol)
   Genes: Shewanella_halifaxensis_HAW_EB4__.RAST.CDS.2929

94. 3-hydroxyacyl-CoA dehydratase (3-hydroxybutanoyl-CoA), EC 4.2.1.17
   (S)-3-hydroxybutanoyl-CoA(4-) ⇌ crotonoyl-CoA(4-) + Water  (cytosol)
   Genes: Shewanella_halifaxensis_HAW_EB4__.RAST.CDS.3915 or Shewanella_halifaxensis_HAW_EB4__.RAST.CDS.2291 or Shewanella_halifaxensis_HAW_EB4__.RAST.CDS.2276 or Shewanella_halifaxensis_HAW_EB4__.RAST.CDS.16 or Shewanella_halifaxensis_HAW_EB4__.RAST.CDS.2857 or Shewanella_halifaxensis_HAW_EB4__.RAST.CDS.4060

95. 2-Methylprop-2-enoyl-CoA (2-Methylbut-2-enoyl-CoA), EC 4.2.1.17
   2-methylcrotonoyl-CoA(4-) + Water ⇌ (2S,3S)-3-hydroxy-2-methylbutanoyl-CoA(4-)  (cytosol)
   Genes: (Shewanella_halifaxensis_HAW_EB4__.RAST.CDS.2857 or Shewanella_halifaxensis_HAW_EB4__.RAST.CDS.16 or Shewanella_halifaxensis_HAW_EB4__.RAST.CDS.2276 or Shewanella_halifaxensis_HAW_EB4__.RAST.CDS.4060 or Shewanella_halifaxensis_HAW_EB4__.RAST.CDS.3915 or Shewanella_halifaxensis_HAW_EB4__.RAST.CDS.2291) or Shewanella_halifaxensis_HAW_EB4__.RAST.CDS.3071

96. 3-hydroxyacyl-CoA dehydrogenase (2-Methylacetoacetyl-CoA), EC 1.1.1.35
   (2S,3S)-3-hydroxy-2-methylbutanoyl-CoA(4-) + Nicotinamide adenine dinucleotide ⇌ 2-methylacetoacetyl-CoA(4-) + proton + Nicotinamide adenine dinucleotide - reduced  (cytosol)
   Genes: (Shewanella_halifaxensis_HAW_EB4__.RAST.CDS.16 or Shewanella_halifaxensis_HAW_EB4__.RAST.CDS.2857) and Shewanella_halifaxensis_HAW_EB4__.RAST.CDS.3071

97. Fatty-Acid- Coenzyme A Ligase (Tetradecanoate), EC 6.2.1.3
   ATP + Coenzyme A + tetradecanoate (n-C14:0) → AMP + Diphosphate + Tetradecanoyl-CoA (n-C14:0CoA)  (cytosol)
   Genes: Shewanella_halifaxensis_HAW_EB4__.RAST.CDS.417 or Shewanella_halifaxensis_HAW_EB4__.RAST.CDS.1953 or Shewanella_halifaxensis_HAW_EB4__.RAST.CDS.3636 or Shewanella_halifaxensis_HAW_EB4__.RAST.CDS.2240 or Shewanella_halifaxensis_HAW_EB4__.RAST.CDS.68 or Shewanella_halifaxensis_HAW_EB4__.RAST.CDS.2243

98. C160 Fatty Acid Activation, EC 6.2.1.3
   ATP + Coenzyme A + Hexadecanoate (n-C16:0) → AMP + Palmitoyl-CoA (n-C16:0CoA) + Diphosphate  (cytosol)
   Genes: (Shewanella_halifaxensis_HAW_EB4__.RAST.CDS.417 or Shewanella_halifaxensis_HAW_EB4__.RAST.CDS.1953 or Shewanella_halifaxensis_HAW_EB4__.RAST.CDS.3636 or Shewanella_halifaxensis_HAW_EB4__.RAST.CDS.2240 or Shewanella_halifaxensis_HAW_EB4__.RAST.CDS.68 or Shewanella_halifaxensis_HAW_EB4__.RAST.CDS.2243) or Shewanella_halifaxensis_HAW_EB4__.RAST.CDS.3096

99. Fatty-Acid- Coenzyme A Ligase (Hexadecenoate)
   ATP + Coenzyme A + Hexadecenoate (n-C16:1) ⇌ AMP + Hexadecenoyl-CoA (n-C16:1CoA) + Diphosphate  (cytosol)
   Genes: Shewanella_halifaxensis_HAW_EB4__.RAST.CDS.2243 or Shewanella_halifaxensis_HAW_EB4__.RAST.CDS.68 or Shewanella_halifaxensis_HAW_EB4__.RAST.CDS.2240 or Shewanella_halifaxensis_HAW_EB4__.RAST.CDS.3636 or Shewanella_halifaxensis_HAW_EB4__.RAST.CDS.1953 or Shewanella_halifaxensis_HAW_EB4__.RAST.CDS.417

100. C180 Fatty Acid Activation, EC 6.2.1.3
   ATP + Coenzyme A + octadecanoate (n-C18:0) → AMP + Diphosphate + Stearoyl-CoA (n-C18:0CoA)  (cytosol)
   Genes: Shewanella_halifaxensis_HAW_EB4__.RAST.CDS.417 or Shewanella_halifaxensis_HAW_EB4__.RAST.CDS.1953 or Shewanella_halifaxensis_HAW_EB4__.RAST.CDS.3636 or Shewanella_halifaxensis_HAW_EB4__.RAST.CDS.2240 or Shewanella_halifaxensis_HAW_EB4__.RAST.CDS.68 or Shewanella_halifaxensis_HAW_EB4__.RAST.CDS.2243

101. C181 Fatty Acid Activation, EC 6.2.1.3
   ATP + Coenzyme A + octadecenoate (n-C18:1) → AMP + Octadecenoyl-CoA (n-C18:1CoA) + Diphosphate  (cytosol)
   Genes: Shewanella_halifaxensis_HAW_EB4__.RAST.CDS.2243 or Shewanella_halifaxensis_HAW_EB4__.RAST.CDS.68 or Shewanella_halifaxensis_HAW_EB4__.RAST.CDS.2240 or Shewanella_halifaxensis_HAW_EB4__.RAST.CDS.3636 or Shewanella_halifaxensis_HAW_EB4__.RAST.CDS.1953 or Shewanella_halifaxensis_HAW_EB4__.RAST.CDS.417

102. fatty-acid--CoA ligase (ANTEISO15), EC 6.2.1.3
   ATP + Coenzyme A + Fatty acid (Anteiso-C15:0) ⇌ fa4coa,Anteiso-C15:0 CoA Anteisopentadecanoyl-CoA + AMP + Diphosphate  (cytosol)
   Genes: Shewanella_halifaxensis_HAW_EB4__.RAST.CDS.2240 or Shewanella_halifaxensis_HAW_EB4__.RAST.CDS.68 or Shewanella_halifaxensis_HAW_EB4__.RAST.CDS.2243 or Shewanella_halifaxensis_HAW_EB4__.RAST.CDS.417 or Shewanella_halifaxensis_HAW_EB4__.RAST.CDS.1953 or Shewanella_halifaxensis_HAW_EB4__.RAST.CDS.3636

103. fatty-acid--CoA ligase (ANTEISO17), EC 6.2.1.3
   ATP + Coenzyme A + Fatty acid (Anteiso-C17:0) ⇌ fa12coa,Anteiso-C17:0 CoA Anteisoheptadecanoyl-CoA + AMP + Diphosphate  (cytosol)
   Genes: Shewanella_halifaxensis_HAW_EB4__.RAST.CDS.68 or Shewanella_halifaxensis_HAW_EB4__.RAST.CDS.2243 or Shewanella_halifaxensis_HAW_EB4__.RAST.CDS.2240 or Shewanella_halifaxensis_HAW_EB4__.RAST.CDS.1953 or Shewanella_halifaxensis_HAW_EB4__.RAST.CDS.3636 or Shewanella_halifaxensis_HAW_EB4__.RAST.CDS.417

104. fatty-acid--CoA ligase (ISO14), EC 6.2.1.3
   ATP + Coenzyme A + Fatty acid (Iso-C14:0) ⇌ AMP + fa1coa,Iso-C14:0 CoA Isotetradecanoyl-CoA + Diphosphate  (cytosol)
   Genes: Shewanella_halifaxensis_HAW_EB4__.RAST.CDS.2243 or Shewanella_halifaxensis_HAW_EB4__.RAST.CDS.68 or Shewanella_halifaxensis_HAW_EB4__.RAST.CDS.2240 or Shewanella_halifaxensis_HAW_EB4__.RAST.CDS.3636 or Shewanella_halifaxensis_HAW_EB4__.RAST.CDS.1953 or Shewanella_halifaxensis_HAW_EB4__.RAST.CDS.417

105. fatty-acid--CoA ligase (ISO15), EC 6.2.1.3
   ATP + Coenzyme A + Fatty acid (Iso-C15:0) ⇌ AMP + fa3coa,Iso-C15:0 CoA Isopentadecanoyl-CoA + Diphosphate  (cytosol)
   Genes: Shewanella_halifaxensis_HAW_EB4__.RAST.CDS.417 or Shewanella_halifaxensis_HAW_EB4__.RAST.CDS.3636 or Shewanella_halifaxensis_HAW_EB4__.RAST.CDS.1953 or Shewanella_halifaxensis_HAW_EB4__.RAST.CDS.2240 or Shewanella_halifaxensis_HAW_EB4__.RAST.CDS.2243 or Shewanella_halifaxensis_HAW_EB4__.RAST.CDS.68

106. fatty-acid--CoA ligase (ISO16), EC 6.2.1.3
   ATP + Coenzyme A + Fatty acid (iso-C16:0) ⇌ AMP + fa6coa,Iso-C16:0 CoA Isohexadecanoyl-CoA + Diphosphate  (cytosol)
   Genes: Shewanella_halifaxensis_HAW_EB4__.RAST.CDS.3636 or Shewanella_halifaxensis_HAW_EB4__.RAST.CDS.1953 or Shewanella_halifaxensis_HAW_EB4__.RAST.CDS.417 or Shewanella_halifaxensis_HAW_EB4__.RAST.CDS.2243 or Shewanella_halifaxensis_HAW_EB4__.RAST.CDS.68 or Shewanella_halifaxensis_HAW_EB4__.RAST.CDS.2240

107. fatty-acid--CoA ligase (ISO17), EC 6.2.1.3
   ATP + Coenzyme A + Fatty acid (Iso-C17:0) ⇌ AMP + fa11coa, Iso-C17:0 CoA Isoheptadecanoyl-CoA + Diphosphate  (cytosol)
   Genes: Shewanella_halifaxensis_HAW_EB4__.RAST.CDS.1953 or Shewanella_halifaxensis_HAW_EB4__.RAST.CDS.3636 or Shewanella_halifaxensis_HAW_EB4__.RAST.CDS.417 or Shewanella_halifaxensis_HAW_EB4__.RAST.CDS.68 or Shewanella_halifaxensis_HAW_EB4__.RAST.CDS.2243 or Shewanella_halifaxensis_HAW_EB4__.RAST.CDS.2240

108. 3-hydroxyacyl-CoA dehydrogenase (acetoacetyl-CoA), EC 1.1.1.35
   Acetoacetyl-CoA + proton + Nicotinamide adenine dinucleotide - reduced ⇌ (S)-3-hydroxybutanoyl-CoA(4-) + Nicotinamide adenine dinucleotide  (cytosol)
   Genes: Shewanella_halifaxensis_HAW_EB4__.RAST.CDS.3071 and (Shewanella_halifaxensis_HAW_EB4__.RAST.CDS.2857 or Shewanella_halifaxensis_HAW_EB4__.RAST.CDS.16)

109. 3-hydroxyacyl-CoA dehydrogenase (3-oxohexanoyl-CoA), EC 1.1.1.35
   3-Oxohexanoyl-CoA + proton + Nicotinamide adenine dinucleotide - reduced ⇌ (S)-3-Hydroxyhexanoyl-CoA + Nicotinamide adenine dinucleotide  (cytosol)
   Genes: Shewanella_halifaxensis_HAW_EB4__.RAST.CDS.3071 and (Shewanella_halifaxensis_HAW_EB4__.RAST.CDS.2857 or Shewanella_halifaxensis_HAW_EB4__.RAST.CDS.16)

110. 3-hydroxyacyl-CoA dehydrogenase (3-oxooctanoyl-CoA), EC 1.1.1.35
   3-Oxooctanoyl-CoA + proton + Nicotinamide adenine dinucleotide - reduced ⇌ (S)-3-Hydroxyoctanoyl-CoA + Nicotinamide adenine dinucleotide  (cytosol)
   Genes: Shewanella_halifaxensis_HAW_EB4__.RAST.CDS.3071 and (Shewanella_halifaxensis_HAW_EB4__.RAST.CDS.16 or Shewanella_halifaxensis_HAW_EB4__.RAST.CDS.2857)

111. 3-hydroxyacyl-CoA dehydratase (3-hydroxyoctanoyl-CoA), EC 4.2.1.17
   (S)-3-Hydroxyoctanoyl-CoA ⇌ Water + trans-Oct-2-enoyl-CoA  (cytosol)
   Genes: Shewanella_halifaxensis_HAW_EB4__.RAST.CDS.3915 or Shewanella_halifaxensis_HAW_EB4__.RAST.CDS.2291 or Shewanella_halifaxensis_HAW_EB4__.RAST.CDS.2276 or Shewanella_halifaxensis_HAW_EB4__.RAST.CDS.16 or Shewanella_halifaxensis_HAW_EB4__.RAST.CDS.2857 or Shewanella_halifaxensis_HAW_EB4__.RAST.CDS.4060

112. acyl-CoA dehydrogenase (octanoyl-CoA), reversed, EC 1.3.8.7, 1.3.8.8
   proton + Nicotinamide adenine dinucleotide - reduced + trans-Oct-2-enoyl-CoA → Nicotinamide adenine dinucleotide + Octanoyl-CoA (n-C8:0CoA)  (cytosol)
   Genes: Shewanella_halifaxensis_HAW_EB4__.RAST.CDS.2258 or Shewanella_halifaxensis_HAW_EB4__.RAST.CDS.2017 or Shewanella_halifaxensis_HAW_EB4__.RAST.CDS.2278 or Shewanella_halifaxensis_HAW_EB4__.RAST.CDS.1356 or Shewanella_halifaxensis_HAW_EB4__.RAST.CDS.2073

113. 3-hydroxyacyl-CoA dehydrogenase (3-oxodecanoyl-CoA), EC 1.1.1.35
   3-Oxodecanoyl-CoA + proton + Nicotinamide adenine dinucleotide - reduced ⇌ (S)-3-Hydroxydecanoyl-CoA + Nicotinamide adenine dinucleotide  (cytosol)
   Genes: (Shewanella_halifaxensis_HAW_EB4__.RAST.CDS.16 or Shewanella_halifaxensis_HAW_EB4__.RAST.CDS.2857) and Shewanella_halifaxensis_HAW_EB4__.RAST.CDS.3071

114. 3-hydroxyacyl-CoA dehydratase (3-hydroxydecanoyl-CoA), EC 4.2.1.17
   (S)-3-Hydroxydecanoyl-CoA ⇌ trans-Dec-2-enoyl-CoA + Water  (cytosol)
   Genes: Shewanella_halifaxensis_HAW_EB4__.RAST.CDS.2291 or Shewanella_halifaxensis_HAW_EB4__.RAST.CDS.3915 or Shewanella_halifaxensis_HAW_EB4__.RAST.CDS.4060 or Shewanella_halifaxensis_HAW_EB4__.RAST.CDS.2276 or Shewanella_halifaxensis_HAW_EB4__.RAST.CDS.16 or Shewanella_halifaxensis_HAW_EB4__.RAST.CDS.2857

115. acyl-CoA dehydrogenase (decanoyl-CoA), reversed, EC 1.3.8.7, 1.3.8.8
   trans-Dec-2-enoyl-CoA + proton + Nicotinamide adenine dinucleotide - reduced → Decanoyl-CoA (n-C10:0CoA) + Nicotinamide adenine dinucleotide  (cytosol)
   Genes: Shewanella_halifaxensis_HAW_EB4__.RAST.CDS.2073 or Shewanella_halifaxensis_HAW_EB4__.RAST.CDS.1356 or Shewanella_halifaxensis_HAW_EB4__.RAST.CDS.2278 or Shewanella_halifaxensis_HAW_EB4__.RAST.CDS.2017 or Shewanella_halifaxensis_HAW_EB4__.RAST.CDS.2258

116. 3-hydroxyacyl-CoA dehydrogenase (3-oxododecanoyl-CoA), EC 1.1.1.35
   3-Oxododecanoyl-CoA + proton + Nicotinamide adenine dinucleotide - reduced ⇌ (S)-3-Hydroxydodecanoyl-CoA + Nicotinamide adenine dinucleotide  (cytosol)
   Genes: Shewanella_halifaxensis_HAW_EB4__.RAST.CDS.3071 and (Shewanella_halifaxensis_HAW_EB4__.RAST.CDS.2857 or Shewanella_halifaxensis_HAW_EB4__.RAST.CDS.16)

117. 3-hydroxyacyl-CoA dehydratase (3-hydroxydodecanoyl-CoA), EC 4.2.1.17
   (S)-3-Hydroxydodecanoyl-CoA ⇌ trans-Dodec-2-enoyl-CoA + Water  (cytosol)
   Genes: Shewanella_halifaxensis_HAW_EB4__.RAST.CDS.3915 or Shewanella_halifaxensis_HAW_EB4__.RAST.CDS.2291 or Shewanella_halifaxensis_HAW_EB4__.RAST.CDS.16 or Shewanella_halifaxensis_HAW_EB4__.RAST.CDS.2276 or Shewanella_halifaxensis_HAW_EB4__.RAST.CDS.2857 or Shewanella_halifaxensis_HAW_EB4__.RAST.CDS.4060

118. acyl-CoA dehydrogenase (dodecanoyl-CoA), reversed, EC 1.3.8.7, 1.3.8.8
   trans-Dodec-2-enoyl-CoA + proton + Nicotinamide adenine dinucleotide - reduced → Dodecanoyl-CoA (n-C12:0CoA) + Nicotinamide adenine dinucleotide  (cytosol)
   Genes: Shewanella_halifaxensis_HAW_EB4__.RAST.CDS.2258 or Shewanella_halifaxensis_HAW_EB4__.RAST.CDS.1356 or Shewanella_halifaxensis_HAW_EB4__.RAST.CDS.2073 or Shewanella_halifaxensis_HAW_EB4__.RAST.CDS.2278 or Shewanella_halifaxensis_HAW_EB4__.RAST.CDS.2017

119. 3-hydroxyacyl-CoA dehydrogenase (3-oxotetradecanoyl-CoA), EC 1.1.1.35
   3-Oxotetradecanoyl-CoA + proton + Nicotinamide adenine dinucleotide - reduced ⇌ (S)-3-Hydroxytetradecanoyl-CoA + Nicotinamide adenine dinucleotide  (cytosol)
   Genes: (Shewanella_halifaxensis_HAW_EB4__.RAST.CDS.16 or Shewanella_halifaxensis_HAW_EB4__.RAST.CDS.2857) and Shewanella_halifaxensis_HAW_EB4__.RAST.CDS.3071

120. 3-hydroxyacyl-CoA dehydratase (3-hydroxytetradecanoyl-CoA), EC 4.2.1.17
   (S)-3-Hydroxytetradecanoyl-CoA ⇌ Water + trans-Tetradec-2-enoyl-CoA  (cytosol)
   Genes: Shewanella_halifaxensis_HAW_EB4__.RAST.CDS.2857 or Shewanella_halifaxensis_HAW_EB4__.RAST.CDS.16 or Shewanella_halifaxensis_HAW_EB4__.RAST.CDS.2276 or Shewanella_halifaxensis_HAW_EB4__.RAST.CDS.4060 or Shewanella_halifaxensis_HAW_EB4__.RAST.CDS.3915 or Shewanella_halifaxensis_HAW_EB4__.RAST.CDS.2291

121. acyl-CoA dehydrogenase (tetradecanoyl-CoA), reversed, EC 1.3.8.7, 1.3.8.8
   proton + Nicotinamide adenine dinucleotide - reduced + trans-Tetradec-2-enoyl-CoA → Nicotinamide adenine dinucleotide + Tetradecanoyl-CoA (n-C14:0CoA)  (cytosol)
   Genes: Shewanella_halifaxensis_HAW_EB4__.RAST.CDS.1356 or Shewanella_halifaxensis_HAW_EB4__.RAST.CDS.2073 or Shewanella_halifaxensis_HAW_EB4__.RAST.CDS.2017 or Shewanella_halifaxensis_HAW_EB4__.RAST.CDS.2278 or Shewanella_halifaxensis_HAW_EB4__.RAST.CDS.2258

122. 3-hydroxyacyl-CoA dehydrogenase (3-oxohexadecanoyl-CoA), EC 1.1.1.35
   3-oxopalmitoyl-CoA(4-) + proton + Nicotinamide adenine dinucleotide - reduced ⇌ (S)-3-Hydroxyhexadecanoyl-CoA + Nicotinamide adenine dinucleotide  (cytosol)
   Genes: (Shewanella_halifaxensis_HAW_EB4__.RAST.CDS.16 or Shewanella_halifaxensis_HAW_EB4__.RAST.CDS.2857) and Shewanella_halifaxensis_HAW_EB4__.RAST.CDS.3071

123. 3-hydroxyacyl-CoA dehydratase (3-hydroxyhexadecanoyl-CoA), EC 4.2.1.17
   (S)-3-Hydroxyhexadecanoyl-CoA ⇌ Water + trans-Hexadec-2-enoyl-CoA  (cytosol)
   Genes: Shewanella_halifaxensis_HAW_EB4__.RAST.CDS.2291 or Shewanella_halifaxensis_HAW_EB4__.RAST.CDS.3915 or Shewanella_halifaxensis_HAW_EB4__.RAST.CDS.4060 or Shewanella_halifaxensis_HAW_EB4__.RAST.CDS.2857 or Shewanella_halifaxensis_HAW_EB4__.RAST.CDS.16 or Shewanella_halifaxensis_HAW_EB4__.RAST.CDS.2276

124. acyl-CoA dehydrogenase (hexadecanoyl-CoA), irreversible, EC 1.3.8.7, 1.3.8.8
   proton + trans-Hexadec-2-enoyl-CoA + Nicotinamide adenine dinucleotide - reduced → Nicotinamide adenine dinucleotide + Palmitoyl-CoA (n-C16:0CoA)  (cytosol)
   Genes: Shewanella_halifaxensis_HAW_EB4__.RAST.CDS.2258 or Shewanella_halifaxensis_HAW_EB4__.RAST.CDS.1356 or Shewanella_halifaxensis_HAW_EB4__.RAST.CDS.2073 or Shewanella_halifaxensis_HAW_EB4__.RAST.CDS.2278 or Shewanella_halifaxensis_HAW_EB4__.RAST.CDS.2017

125. 3-hydroxyadipyl-CoA dehydrogenase (NADH), EC 1.1.1.35
   (3S)-3-Hydroxyadipyl-CoA + Nicotinamide adenine dinucleotide → proton + Nicotinamide adenine dinucleotide - reduced + 3-Oxoadipyl-CoA  (cytosol)
   Genes: (Shewanella_halifaxensis_HAW_EB4__.RAST.CDS.2857 or Shewanella_halifaxensis_HAW_EB4__.RAST.CDS.16) and Shewanella_halifaxensis_HAW_EB4__.RAST.CDS.3071

Subsystem: Fatty acid synthesis